Adenosylcobalamin biosynthesis in Cohnella fermenti

Class: Cofactor biosynthesis. Proteins placed by automatic annotation (unreviewed entries).

Sub-pathway: adenosylcobalamin from cob(II)yrinate a,c-diamide
Step 2 of 7: corrinoid adenosyltransferase (EC 2.5.1.17). Genes: E6C55_20105 (A0A4S4BML6)
  2 cob(II)yrinate a,c diamide + reduced [electron-transfer flavoprotein] + 2 ATP = 2 adenosylcob(III)yrinate a,c-diamide + 2 triphosphate + oxidized [electron-transfer flavoprotein] + 3 H(+) [RHEA:11528]
  2 cob(II)alamin + reduced [electron-transfer flavoprotein] + 2 ATP = 2 adenosylcob(III)alamin + 2 triphosphate + oxidized [electron-transfer flavoprotein] + 3 H(+) [RHEA:28671]
Step 5 of 7: adenosylcobinamide-phosphate guanylyltransferase (EC 2.7.7.62); adenosylcobinamide kinase (EC 2.7.1.156). Genes: cobU (E6C55_23665, A0A4S4BK11)
  adenosylcob(III)inamide phosphate + GTP + H(+) = adenosylcob(III)inamide-GDP + diphosphate [RHEA:22712]
  adenosylcob(III)inamide + ATP = adenosylcob(III)inamide phosphate + ADP + H(+) [RHEA:15769]
  adenosylcob(III)inamide + GTP = adenosylcob(III)inamide phosphate + GDP + H(+) [RHEA:15765]
Step 7 of 7: adenosylcobinamide-GDP ribazoletransferase (EC 2.7.8.26). Genes: cobS (E6C55_23660, A0A4S4BJU7)
  alpha-ribazole + adenosylcob(III)inamide-GDP = adenosylcob(III)alamin + GMP + H(+) [RHEA:16049]
  alpha-ribazole 5'-phosphate + adenosylcob(III)inamide-GDP = adenosylcob(III)alamin 5'-phosphate + GMP + H(+) [RHEA:23560]

Not placed at a step:
Other members. Genes: E6C55_20100 (A0A4S4BPT7)
